A KEGG organism pathway
Organism: Tropicibacter oceani (Prokaryotes > Bacteria > Alphaproteobacteria > Tropicibacter)
Derived from the reference map by orthology, which does not show that the pathway is active here.

Genes:
  QF118_00550: AMP-binding protein [K01897; EC 6.2.1.3]
  nudC (QF118_08285): NAD(+) diphosphatase [K03426; EC 3.6.1.22]
  QF118_17625: aminotransferase class V-fold PLP-dependent enzyme [K00830; EC 2.6.1.44, 2.6.1.45, 2.6.1.51]
  QF118_01715: NADP-dependent isocitrate dehydrogenase [K00031; EC 1.1.1.42]
  QF118_13270: NADP-dependent isocitrate dehydrogenase [K00031; EC 1.1.1.42]
  QF118_11405: hydroxymethylglutaryl-CoA lyase [K01640; EC 4.1.3.4]
  QF118_10735: superoxide dismutase [K04564; EC 1.15.1.1]

This pathway is Peroxisome - Tropicibacter oceani.
KEGG pathway try04146
Class: Cellular Processes > Transport and catabolism
